One subsystem of Roseitalea-porphyridii (paromita98/RECONSTRUCTION-OF-GENOME-SCALE-METABOLIC-MODEL), a genome-scale metabolic model of Roseitalea porphyridii: 3 reactions and 6 genes.

1. Acetate:CoA ligase (AMP-forming), EC 6.2.1.1
   ATP + CoA + Acetate → PPi + H+ + AMP + Acetyl-CoA  (cytosol)
   Genes: NZ_CP036532_1_2093481_2091910 or NZ_CP036532_1_2948522_2946663 or NZ_CP036532_1_3202828_3204399 or NZ_CP036532_1_3355159_3353516 or NZ_CP036532_1_3465221_3463275 or NZ_CP036532_1_515787_517742
   KEGG R00235; MetaNetX MNXR95413

2. ATP:acetate adenylyltransferase, EC 6.2.1.1
   ATP + Acetate → PPi + Acetyl adenylate  (cytosol)
   Genes: NZ_CP036532_1_2093481_2091910 or NZ_CP036532_1_2948522_2946663 or NZ_CP036532_1_3202828_3204399 or NZ_CP036532_1_3355159_3353516 or NZ_CP036532_1_3465221_3463275 or NZ_CP036532_1_515787_517742
   KEGG R00316; MetaNetX MNXR105307

3. acetyl adenylate:CoA acetyltransferase, EC 6.2.1.1
   CoA + Acetyl adenylate → H+ + AMP + Acetyl-CoA  (cytosol)
   Genes: NZ_CP036532_1_2093481_2091910 or NZ_CP036532_1_2948522_2946663 or NZ_CP036532_1_3202828_3204399 or NZ_CP036532_1_3355159_3353516 or NZ_CP036532_1_3465221_3463275 or NZ_CP036532_1_515787_517742
   KEGG R00236; MetaNetX MNXR105304

Genes: NZ_CP036532_1_2093481_2091910, NZ_CP036532_1_2948522_2946663, NZ_CP036532_1_3202828_3204399, NZ_CP036532_1_3355159_3353516, NZ_CP036532_1_3465221_3463275, NZ_CP036532_1_515787_517742

Subsystem: PWY-8328